Organism: Streptomyces seoulensis. Proteins placed by automatic annotation (unreviewed entries).

Sub-pathway: cob(II)yrinate a,c-diamide from precorrin-2 (aerobic route)
Step 9 of 10: hydrogenobyrinic acid a,c-diamide synthase (glutamine-hydrolyzing) (EC 6.3.5.9). Genes: cobB (D0Z67_06205, A0A4P6U6Z1)
  hydrogenobyrinate + 2 L-glutamine + 2 ATP + 2 H2O = hydrogenobyrinate a,c-diamide + 2 L-glutamate + 2 ADP + 2 phosphate + 2 H(+) [RHEA:12544]

Sub-pathway: adenosylcobalamin from cob(II)yrinate a,c-diamide
Step 2 of 7: corrinoid adenosyltransferase (EC 2.5.1.17). Genes: D0Z67_20070 (A0A4P6U0A0)
  2 cob(II)alamin + reduced [electron-transfer flavoprotein] + 2 ATP = 2 adenosylcob(III)alamin + 2 triphosphate + oxidized [electron-transfer flavoprotein] + 3 H(+) [RHEA:28671]
  2 cob(II)yrinate a,c diamide + reduced [electron-transfer flavoprotein] + 2 ATP = 2 adenosylcob(III)yrinate a,c-diamide + 2 triphosphate + oxidized [electron-transfer flavoprotein] + 3 H(+) [RHEA:11528]
Step 5 of 7: adenosylcobinamide-phosphate guanylyltransferase (EC 2.7.7.62); adenosylcobinamide kinase (EC 2.7.1.156). Genes: D0Z67_07720 (A0A4P6TTT2)
  adenosylcob(III)inamide phosphate + GTP + H(+) = adenosylcob(III)inamide-GDP + diphosphate [RHEA:22712]
  adenosylcob(III)inamide + GTP = adenosylcob(III)inamide phosphate + GDP + H(+) [RHEA:15765]
  adenosylcob(III)inamide + ATP = adenosylcob(III)inamide phosphate + ADP + H(+) [RHEA:15769]
Step 7 of 7: adenosylcobinamide-GDP ribazoletransferase (EC 2.7.8.26). Genes: cobS (D0Z67_07750, A0A4P6TU21)
  alpha-ribazole + adenosylcob(III)inamide-GDP = adenosylcob(III)alamin + GMP + H(+) [RHEA:16049]
  alpha-ribazole 5'-phosphate + adenosylcob(III)inamide-GDP = adenosylcob(III)alamin 5'-phosphate + GMP + H(+) [RHEA:23560]

Not placed at a step:
Other members. Genes: D0Z67_06235 (A0A4P6TRH5), cobD (D0Z67_06180, A0A4P6TRR3), D0Z67_06225 (A0A4P6TT36), cobQ (D0Z67_06185, A0A4P6TUG3), cobJ (D0Z67_06230, A0A4P6TWJ3), D0Z67_25295 (A0A4P6U1V7), cobI (D0Z67_06210, A0A4P6U208), cbiE (D0Z67_04670, A0A4V0ZZ31)

Pathway: adenosylcobalamin biosynthesis (cofactor biosynthesis) in Streptomyces seoulensis.
